Organism: Nocardioides perillae. Proteins placed by automatic annotation (unreviewed entries).

Sub-pathway: (S)-malate from fumarate
Step 1 of 1: fumarate hydratase (EC 4.2.1.2). Genes: fumC (BJ989_003063, A0A7Y9USX7)
  (S)-malate = fumarate + H2O [RHEA:12460]

Sub-pathway: isocitrate from oxaloacetate
Step 1 of 2: citrate synthase (unknown stereospecificity) (EC 2.3.3.16); citrate (Si)-synthase (EC 2.3.3.1). Genes: BJ989_003222 (A0A7Y9RYH9)
  oxaloacetate + acetyl-CoA + H2O = citrate + CoA + H(+) [RHEA:16845]
Step 2 of 2: aconitate hydratase (EC 4.2.1.3). Genes: BJ989_002004 (A0A7Y9RXC3)
  citrate = D-threo-isocitrate [RHEA:10336]

Sub-pathway: succinyl-CoA from 2-oxoglutarate (dehydrogenase route)
Step 1 of 1: dihydrolipoyllysine-residue succinyltransferase (EC 2.3.1.61); oxoglutarate dehydrogenase (succinyl-transferring) (EC 1.2.4.2). Genes: BJ989_001724 (A0A7Y9RS86)
  N(6)-[(R)-dihydrolipoyl]-L-lysyl-[protein] + succinyl-CoA = N(6)-[(R)-S(8)-succinyldihydrolipoyl]-L-lysyl-[protein] + CoA [RHEA:15213]
  N(6)-[(R)-lipoyl]-L-lysyl-[protein] + 2-oxoglutarate + H(+) = N(6)-[(R)-S(8)-succinyldihydrolipoyl]-L-lysyl-[protein] + CO2 [RHEA:12188]

Sub-pathway: succinate from succinyl-CoA (ligase route)
Step 1 of 1: succinate--CoA ligase (ADP-forming) (EC 6.2.1.5); succinate--CoA ligase (GDP-forming) (EC 6.2.1.4). Genes: sucD (BJ989_001387, A0A7Y9RUF1), sucC (BJ989_001386, A0A7Y9RUZ7)
  succinate + ATP + CoA = succinyl-CoA + ADP + phosphate [RHEA:17661]
  GTP + succinate + CoA = succinyl-CoA + GDP + phosphate [RHEA:22120]

Not placed at a step:
Other members. Genes: BJ989_003363 (A0A7Y9UT18)

Pathway: tricarboxylic acid cycle (carbohydrate metabolism) in Nocardioides perillae.
